Organism: Oryza sativa Kitaake
Source: MapMan bin assignment (PLAZA 5.0)

DASS family (5):
OsKitaake08g189300, OsKitaake08g203900, OsKitaake09g133300, OsKitaake09g144400, OsKitaake12g146300

Putative silicon efflux transporter (5):
OsKitaake02g388000 OsKitaake10g181200 OsKitaake10g116500 OsKitaake03g038700 OsKitaake03g006701

Proton:sodium cation antiporter (1):
OsKitaake09g005400

Phosphate transporter (3):
OsKitaake01g114700, OsKitaake02g377200, OsKitaake06g162400

MapMan bin: Solute transport > carrier-mediated transport > IT superfamily
Identifier: 24.2.7
Parent bin: Solute transport > carrier-mediated transport
Child terms with annotated genes: Solute transport > carrier-mediated transport > IT superfamily > DASS family (5); Solute transport > carrier-mediated transport > IT superfamily > putative silicon efflux transporter (LSI2) (5); Solute transport > carrier-mediated transport > IT superfamily > proton:sodium cation antiporter (NHD) (1); Solute transport > carrier-mediated transport > IT superfamily > phosphate transporter (PHO) (3)
